Organism: Uria aalge. Proteins placed by automatic annotation (unreviewed entries).

Member: L-serine-phosphatidylethanolamine phosphatidyltransferase (EC 2.7.8.29). Genes: Ptdss1_1 (URIAAL_R03792, A0A7L3UJY9)
  a 1,2-diacyl-sn-glycero-3-phosphoethanolamine + L-serine = a 1,2-diacyl-sn-glycero-3-phospho-L-serine + ethanolamine [RHEA:27606]
  1-hexadecanoyl-2-(9Z-octadecenoyl)-sn-glycero-3-phosphoethanolamine + L-serine = 1-hexadecanoyl-2-(9Z-octadecenoyl)-sn-glycero-3-phospho-L-serine + ethanolamine [RHEA:41484]
  1-octadecanoyl-2-(9Z-octadecenoyl)-sn-glycero-3-phosphoethanolamine + L-serine = 1-octadecanoyl-2-(9Z-octadecenoyl)-sn-glycero-3-phospho-L-serine + ethanolamine [RHEA:40795]
  1-(1Z-octadecenyl)-2-(4Z,7Z,10Z,13Z,16Z,19Z-docosahexaenoyl)-sn-glycero-3-phosphoethanolamine + L-serine = 1-(1Z-octadecenyl)-2-(4Z,7Z,10Z,13Z,16Z,19Z-docosahexaenoyl)-sn-glycero-3-phospho-L-serine + ethanolamine [RHEA:41496]
  1-(1Z-octadecenyl)-2-(9Z-octadecenoyl)-sn-glycero-3-phosphoethanolamine + L-serine = 1-(1Z-octadecenyl)-2-(9Z-octadecenoyl)-sn-glycero-3-phospho-L-serine + ethanolamine [RHEA:41600]
  1-(1Z-octadecenyl)-2-(5Z,8Z,11Z,14Z- eicosatetraenoyl)-sn-glycero-3-phosphoethanolamine + L-serine = 1-(1Z-octadecenyl)-2-(5Z,8Z,11Z,14Z-eicosatetraenoyl)-sn-glycero-3-phospho-L-serine + ethanolamine [RHEA:41604]
  1-octadecanoyl-2-(4Z,7Z,10Z,13Z,16Z,19Z-docosahexaenoyl)-sn-glycero-3-phosphoethanolamine + L-serine = 1-octadecanoyl-2-(4Z,7Z,10Z,13Z,16Z,19Z-docosahexaenoyl)-sn-glycero-3-phosphoserine + ethanolamine [RHEA:41492]
  1-octadecanoyl-2-(5Z,8Z,11Z,14Z)-eicosatetraenoyl-sn-glycero-3-phosphoethanolamine + L-serine = 1-octadecanoyl-2-(5Z,8Z,11Z,14Z)-eicosatetraenoyl-sn-glycero-3-phosphoserine + ethanolamine [RHEA:41500]
  1-hexadecanoyl-2-(4Z,7Z,10Z,13Z,16Z,19Z-docosahexaenoyl)-sn-glycero-3-phosphoethanolamine + L-serine = 1-hexadecanoyl-2-(4Z,7Z,10Z,13Z,16Z,19Z-docosahexaenoyl)-sn-glycero-3-phosphoserine + ethanolamine [RHEA:41488]
Member: L-serine-phosphatidylethanolamine phosphatidyltransferase (EC 2.7.8.29). Genes: Ptdss1_0 (URIAAL_R04722, A0A7L3TYT3)
  a 1,2-diacyl-sn-glycero-3-phosphoethanolamine + L-serine = a 1,2-diacyl-sn-glycero-3-phospho-L-serine + ethanolamine [RHEA:27606]
  a 1,2-diacyl-sn-glycero-3-phosphocholine + L-serine = a 1,2-diacyl-sn-glycero-3-phospho-L-serine + choline [RHEA:45088]

Pathway: phosphatidylserine biosynthesis (phospholipid metabolism) in Uria aalge.
